Pathway: Teichoic acid biosynthesis - Planococcus halotolerans
KEGG pathway play00552
Organism: Planococcus halotolerans (Prokaryotes > Bacteria > Bacilli > Planococcus)
Genes are placed on KEGG's reference pathway by orthology. The organism may not use every step.
Only part of this genome's gene assignments is listed here.
Class: Metabolism > Glycan biosynthesis and metabolism

Teichoic acids (TAs) are a class of cell surface glycopolymers found in the cell wall of Gram-positive bacteria. They are anionic polymers consisting of glycerol phosphate (GroP) or ribitol phosphate (RboP) repeat units linked by phosphodiester bonds. There are two types of teichoic acids: wall teichoic acid (WTA), which is attached to peptidoglycan by a disaccharide linkage unit, and lipoteichoic acid (LTA), which is attached to the plasma membrane by the Glc-DAG anchor. The repat units of both WTA and LTA may further be modified by glycosyl residues and/or D-alanine esters, generating structural variations.

Reactions
- di-trans,poly-cis-Undecaprenyl diphosphate => di-trans,poly-cis-Undecaprenyl phosphate. di-trans,poly-cis-Undecaprenyl diphosphate + H2O <=> di-trans,poly-cis-Undecaprenyl phosphate + Orthophosphate (R05627, EC 3.6.1.27). Catalysed by undecaprenyl-diphosphatase: DNR44_000125, DNR44_001425.
- UDP-N-acetyl-D-glucosamine + di-trans,poly-cis-Undecaprenyl phosphate => N-Acetyl-alpha-D-glucosaminyl-diphospho-ditrans,octacis-undecaprenol. UDP-N-acetyl-D-glucosamine + di-trans,poly-cis-Undecaprenyl phosphate <=> N-Acetyl-alpha-D-glucosaminyl-diphospho-ditrans,octacis-undecaprenol + UMP (R12859, EC 2.7.8.33). Catalysed by UDP-GlcNAc:undecaprenyl-phosphate/decaprenyl-phosphate GlcNAc-1-phosphate transferase: DNR44_008885.
- N-Acetyl-alpha-D-glucosaminyl-diphospho-ditrans,octacis-undecaprenol + UDP-N-acetyl-D-mannosamine => N-Acetyl-beta-D-mannosaminyl-(1->4)-N-acetyl-alpha-D-glucosaminyl-diphospho-ditrans,octacis-undecaprenol. UDP-N-acetyl-D-mannosamine + N-Acetyl-alpha-D-glucosaminyl-diphospho-ditrans,octacis-undecaprenol <=> N-Acetyl-beta-D-mannosaminyl-(1->4)-N-acetyl-alpha-D-glucosaminyl-diphospho-ditrans,octacis-undecaprenol + UDP (R06129, EC 2.4.1.187). Catalysed by N-acetylglucosaminyldiphosphoundecaprenol N-acetyl-beta-D-mannosaminyltransferase: DNR44_007870.
- N-Acetyl-beta-D-mannosaminyl-(1->4)-N-acetyl-alpha-D-glucosaminyl-diphospho-ditrans,octacis-undecaprenol + CDP-glycerol => 4-O-[(2R)-1-Glycerophospho]-N-acetyl-beta-D-mannosaminyl-(1->4)-N-acetyl-alpha-D-glucosaminyl-diphospho-ditrans,octacis-undecaprenol. CDP-glycerol + N-Acetyl-beta-D-mannosaminyl-(1->4)-N-acetyl-alpha-D-glucosaminyl-diphospho-ditrans,octacis-undecaprenol <=> CMP + 4-O-[(2R)-1-Glycerophospho]-N-acetyl-beta-D-mannosaminyl-(1->4)-N-acetyl-alpha-D-glucosaminyl-diphospho-ditrans,octacis-undecaprenol (R12860, EC 2.7.8.44). Catalysed by teichoic acid glycerol-phosphate primase: DNR44_008290.
- CDP-glycerol + 4-O-[(2R)-1-Glycerophospho]-N-acetyl-beta-D-mannosaminyl-(1->4)-N-acetyl-alpha-D-glucosaminyl-diphospho-ditrans,octacis-undecaprenol => PolyGroP-WTA. n CDP-glycerol + 4-O-[(2R)-1-Glycerophospho]-N-acetyl-beta-D-mannosaminyl-(1->4)-N-acetyl-alpha-D-glucosaminyl-diphospho-ditrans,octacis-undecaprenol <=> n CMP + PolyGroP-WTA (R12861, EC 2.7.8.12). Catalysed by CDP-glycerol glycerophosphotransferase: DNR44_008300.
- UDP-N-acetyl-alpha-D-glucosamine => UDP-2-acetamido-4-dehydro-2,6-dideoxyglucose. UDP-N-acetyl-alpha-D-glucosamine <=> UDP-2-acetamido-4-dehydro-2,6-dideoxyglucose + H2O (R10266, EC 4.2.1.135). Catalysed by UDP-N-acetylglucosamine 4,6-dehydratase: DNR44_007965.
- UDP-D-glucose + 1,2-Diacyl-sn-glycerol => beta-Glc-DAG. UDP-D-glucose + 1,2-Diacyl-sn-glycerol <=> UDP + beta-Glc-DAG (R12898, EC 2.4.1.315). Catalysed by processive 1,2-diacylglycerol beta-glucosyltransferase: DNR44_011885.
- UDP-D-glucose + beta-Glc-DAG => Glc2-DAG. UDP-D-glucose + beta-Glc-DAG <=> UDP + Glc2-DAG (R12899, EC 2.4.1.315). Catalysed by processive 1,2-diacylglycerol beta-glucosyltransferase: DNR44_011885.
- Phosphatidylglycerol + Glc2-DAG => GroP-Glc2DAG. Phosphatidylglycerol + Glc2-DAG <=> 1,2-Diacyl-sn-glycerol + GroP-Glc2DAG (R12900, EC 2.7.8.20). Catalysed by lipoteichoic acid synthase: DNR44_005770, DNR44_012920, DNR44_016455.
- Phosphatidylglycerol + GroP-Glc2DAG => Polyglycerolphosphate lipoteichoic acid. n Phosphatidylglycerol + GroP-Glc2DAG <=> n 1,2-Diacyl-sn-glycerol + Polyglycerolphosphate lipoteichoic acid (R12901). Catalysed by lipoteichoic acid synthase: DNR44_005770, DNR44_012920, DNR44_016455.
- Phosphatidylglycerol + GroP-Gal-Glc-DAG => Polyglycerolphosphate lipoteichoic acid. n Phosphatidylglycerol + GroP-Gal-Glc-DAG <=> n 1,2-Diacyl-sn-glycerol + Polyglycerolphosphate lipoteichoic acid (R12813). Catalysed by lipoteichoic acid synthase: DNR44_005770, DNR44_012920, DNR44_016455.
